ecModel_batch (Yeast-Species-GEMs, ec_Schizosaccharomyces_pombe_GEM): Reactions with no subsystem (part 16 of 17)
Organism: Schizosaccharomyces pombe
3522 reactions and 790 genes.

- triglyceride (1-16:1, 2-16:1, 3-16:1) [endoplasmic reticulum membrane] -> triglyceride (1-16:1, 2-16:1, 3-16:1) [lipid particle]. TAG (1-16:1, 2-16:1, 3-16:1) transport, ER membrane-lipid particle, no gene assigned.
- triglyceride (1-16:1, 2-16:1, 3-16:1) [lipid particle] -> triglyceride (1-16:1, 2-16:1, 3-16:1) [endoplasmic reticulum membrane]. TAG (1-16:1, 2-16:1, 3-16:1) transport, ER membrane-lipid particle (reversible), no gene assigned.
- triglyceride (1-16:1, 2-16:1, 3-18:0) [endoplasmic reticulum membrane] -> triglyceride (1-16:1, 2-16:1, 3-18:0) [lipid particle]. TAG (1-16:1, 2-16:1, 3-18:0) transport, ER membrane-lipid particle, no gene assigned.
- triglyceride (1-16:1, 2-16:1, 3-18:0) [lipid particle] -> triglyceride (1-16:1, 2-16:1, 3-18:0) [endoplasmic reticulum membrane]. TAG (1-16:1, 2-16:1, 3-18:0) transport, ER membrane-lipid particle (reversible), no gene assigned.
- triglyceride (1-16:1, 2-16:1, 3-18:1) [endoplasmic reticulum membrane] -> triglyceride (1-16:1, 2-16:1, 3-18:1) [lipid particle]. TAG (1-16:1, 2-16:1, 3-18:1) transport, ER membrane-lipid particle, no gene assigned.
- triglyceride (1-16:1, 2-16:1, 3-18:1) [lipid particle] -> triglyceride (1-16:1, 2-16:1, 3-18:1) [endoplasmic reticulum membrane]. TAG (1-16:1, 2-16:1, 3-18:1) transport, ER membrane-lipid particle (reversible), no gene assigned.
- triglyceride (1-18:0, 2-16:1, 3-16:0) [endoplasmic reticulum membrane] -> triglyceride (1-18:0, 2-16:1, 3-16:0) [lipid particle]. TAG (1-18:0, 2-16:1, 3-16:0) transport, ER membrane-lipid particle, no gene assigned.
- triglyceride (1-18:0, 2-16:1, 3-16:0) [lipid particle] -> triglyceride (1-18:0, 2-16:1, 3-16:0) [endoplasmic reticulum membrane]. TAG (1-18:0, 2-16:1, 3-16:0) transport, ER membrane-lipid particle (reversible), no gene assigned.
- triglyceride (1-18:0, 2-16:1, 3-16:1) [endoplasmic reticulum membrane] -> triglyceride (1-18:0, 2-16:1, 3-16:1) [lipid particle]. TAG (1-18:0, 2-16:1, 3-16:1) transport, ER membrane-lipid particle, no gene assigned.
- triglyceride (1-18:0, 2-16:1, 3-16:1) [lipid particle] -> triglyceride (1-18:0, 2-16:1, 3-16:1) [endoplasmic reticulum membrane]. TAG (1-18:0, 2-16:1, 3-16:1) transport, ER membrane-lipid particle (reversible), no gene assigned.
- triglyceride (1-18:0, 2-16:1, 3-18:0) [endoplasmic reticulum membrane] -> triglyceride (1-18:0, 2-16:1, 3-18:0) [lipid particle]. TAG (1-18:0, 2-16:1, 3-18:0) transport, ER membrane-lipid particle, no gene assigned.
- triglyceride (1-18:0, 2-16:1, 3-18:0) [lipid particle] -> triglyceride (1-18:0, 2-16:1, 3-18:0) [endoplasmic reticulum membrane]. TAG (1-18:0, 2-16:1, 3-18:0) transport, ER membrane-lipid particle (reversible), no gene assigned.
- triglyceride (1-18:0, 2-16:1, 3-18:1) [endoplasmic reticulum membrane] -> triglyceride (1-18:0, 2-16:1, 3-18:1) [lipid particle]. TAG (1-18:0, 2-16:1, 3-18:1) transport, ER membrane-lipid particle, no gene assigned.
- triglyceride (1-18:0, 2-16:1, 3-18:1) [lipid particle] -> triglyceride (1-18:0, 2-16:1, 3-18:1) [endoplasmic reticulum membrane]. TAG (1-18:0, 2-16:1, 3-18:1) transport, ER membrane-lipid particle (reversible), no gene assigned.
- triglyceride (1-18:1, 2-16:1, 3-16:0) [endoplasmic reticulum membrane] -> triglyceride (1-18:1, 2-16:1, 3-16:0) [lipid particle]. TAG (1-18:1, 2-16:1, 3-16:0) transport, ER membrane-lipid particle, no gene assigned.
- triglyceride (1-18:1, 2-16:1, 3-16:0) [lipid particle] -> triglyceride (1-18:1, 2-16:1, 3-16:0) [endoplasmic reticulum membrane]. TAG (1-18:1, 2-16:1, 3-16:0) transport, ER membrane-lipid particle (reversible), no gene assigned.
- triglyceride (1-18:1, 2-16:1, 3-16:1) [endoplasmic reticulum membrane] -> triglyceride (1-18:1, 2-16:1, 3-16:1) [lipid particle]. TAG (1-18:1, 2-16:1, 3-16:1) transport, ER membrane-lipid particle, no gene assigned.
- triglyceride (1-18:1, 2-16:1, 3-16:1) [lipid particle] -> triglyceride (1-18:1, 2-16:1, 3-16:1) [endoplasmic reticulum membrane]. TAG (1-18:1, 2-16:1, 3-16:1) transport, ER membrane-lipid particle (reversible), no gene assigned.
- triglyceride (1-18:1, 2-16:1, 3-18:0) [endoplasmic reticulum membrane] -> triglyceride (1-18:1, 2-16:1, 3-18:0) [lipid particle]. TAG (1-18:1, 2-16:1, 3-18:0) transport, ER membrane-lipid particle, no gene assigned.
- triglyceride (1-18:1, 2-16:1, 3-18:0) [lipid particle] -> triglyceride (1-18:1, 2-16:1, 3-18:0) [endoplasmic reticulum membrane]. TAG (1-18:1, 2-16:1, 3-18:0) transport, ER membrane-lipid particle (reversible), no gene assigned.
- triglyceride (1-18:1, 2-16:1, 3-18:1) [endoplasmic reticulum membrane] -> triglyceride (1-18:1, 2-16:1, 3-18:1) [lipid particle]. TAG (1-18:1, 2-16:1, 3-18:1) transport, ER membrane-lipid particle, no gene assigned.
- triglyceride (1-18:1, 2-16:1, 3-18:1) [lipid particle] -> triglyceride (1-18:1, 2-16:1, 3-18:1) [endoplasmic reticulum membrane]. TAG (1-18:1, 2-16:1, 3-18:1) transport, ER membrane-lipid particle (reversible), no gene assigned.
- triglyceride (1-16:0, 2-18:1, 3-16:0) [endoplasmic reticulum membrane] -> triglyceride (1-16:0, 2-18:1, 3-16:0) [lipid particle]. TAG (1-16:0, 2-18:1, 3-16:0) transport, ER membrane-lipid particle, no gene assigned.
- triglyceride (1-16:0, 2-18:1, 3-16:0) [lipid particle] -> triglyceride (1-16:0, 2-18:1, 3-16:0) [endoplasmic reticulum membrane]. TAG (1-16:0, 2-18:1, 3-16:0) transport, ER membrane-lipid particle (reversible), no gene assigned.
- triglyceride (1-16:0, 2-18:1, 3-16:1) [endoplasmic reticulum membrane] -> triglyceride (1-16:0, 2-18:1, 3-16:1) [lipid particle]. TAG (1-16:0, 2-18:1, 3-16:1) transport, ER membrane-lipid particle, no gene assigned.
- triglyceride (1-16:0, 2-18:1, 3-16:1) [lipid particle] -> triglyceride (1-16:0, 2-18:1, 3-16:1) [endoplasmic reticulum membrane]. TAG (1-16:0, 2-18:1, 3-16:1) transport, ER membrane-lipid particle (reversible), no gene assigned.
- triglyceride (1-16:0, 2-18:1, 3-18:0) [endoplasmic reticulum membrane] -> triglyceride (1-16:0, 2-18:1, 3-18:0) [lipid particle]. TAG (1-16:0, 2-18:1, 3-18:0) transport, ER membrane-lipid particle, no gene assigned.
- triglyceride (1-16:0, 2-18:1, 3-18:0) [lipid particle] -> triglyceride (1-16:0, 2-18:1, 3-18:0) [endoplasmic reticulum membrane]. TAG (1-16:0, 2-18:1, 3-18:0) transport, ER membrane-lipid particle (reversible), no gene assigned.
- triglyceride (1-16:0, 2-18:1, 3-18:1) [endoplasmic reticulum membrane] -> triglyceride (1-16:0, 2-18:1, 3-18:1) [lipid particle]. TAG (1-16:0, 2-18:1, 3-18:1) transport, ER membrane-lipid particle, no gene assigned.
- triglyceride (1-16:0, 2-18:1, 3-18:1) [lipid particle] -> triglyceride (1-16:0, 2-18:1, 3-18:1) [endoplasmic reticulum membrane]. TAG (1-16:0, 2-18:1, 3-18:1) transport, ER membrane-lipid particle (reversible), no gene assigned.
- triglyceride (1-16:1, 2-18:1, 3-16:0) [endoplasmic reticulum membrane] -> triglyceride (1-16:1, 2-18:1, 3-16:0) [lipid particle]. TAG (1-16:1, 2-18:1, 3-16:0) transport, ER membrane-lipid particle, no gene assigned.
- triglyceride (1-16:1, 2-18:1, 3-16:0) [lipid particle] -> triglyceride (1-16:1, 2-18:1, 3-16:0) [endoplasmic reticulum membrane]. TAG (1-16:1, 2-18:1, 3-16:0) transport, ER membrane-lipid particle (reversible), no gene assigned.
- triglyceride (1-16:1, 2-18:1, 3-16:1) [endoplasmic reticulum membrane] -> triglyceride (1-16:1, 2-18:1, 3-16:1) [lipid particle]. TAG (1-16:1, 2-18:1, 3-16:1) transport, ER membrane-lipid particle, no gene assigned.
- triglyceride (1-16:1, 2-18:1, 3-16:1) [lipid particle] -> triglyceride (1-16:1, 2-18:1, 3-16:1) [endoplasmic reticulum membrane]. TAG (1-16:1, 2-18:1, 3-16:1) transport, ER membrane-lipid particle (reversible), no gene assigned.
- triglyceride (1-16:1, 2-18:1, 3-18:0) [endoplasmic reticulum membrane] -> triglyceride (1-16:1, 2-18:1, 3-18:0) [lipid particle]. TAG (1-16:1, 2-18:1, 3-18:0) transport, ER membrane-lipid particle, no gene assigned.
- triglyceride (1-16:1, 2-18:1, 3-18:0) [lipid particle] -> triglyceride (1-16:1, 2-18:1, 3-18:0) [endoplasmic reticulum membrane]. TAG (1-16:1, 2-18:1, 3-18:0) transport, ER membrane-lipid particle (reversible), no gene assigned.
- triglyceride (1-16:1, 2-18:1, 3-18:1) [endoplasmic reticulum membrane] -> triglyceride (1-16:1, 2-18:1, 3-18:1) [lipid particle]. TAG (1-16:1, 2-18:1, 3-18:1) transport, ER membrane-lipid particle, no gene assigned.
- triglyceride (1-16:1, 2-18:1, 3-18:1) [lipid particle] -> triglyceride (1-16:1, 2-18:1, 3-18:1) [endoplasmic reticulum membrane]. TAG (1-16:1, 2-18:1, 3-18:1) transport, ER membrane-lipid particle (reversible), no gene assigned.
- triglyceride (1-18:0, 2-18:1, 3-16:0) [endoplasmic reticulum membrane] -> triglyceride (1-18:0, 2-18:1, 3-16:0) [lipid particle]. TAG (1-18:0, 2-18:1, 3-16:0) transport, ER membrane-lipid particle, no gene assigned.
- triglyceride (1-18:0, 2-18:1, 3-16:0) [lipid particle] -> triglyceride (1-18:0, 2-18:1, 3-16:0) [endoplasmic reticulum membrane]. TAG (1-18:0, 2-18:1, 3-16:0) transport, ER membrane-lipid particle (reversible), no gene assigned.
- triglyceride (1-18:0, 2-18:1, 3-16:1) [endoplasmic reticulum membrane] -> triglyceride (1-18:0, 2-18:1, 3-16:1) [lipid particle]. TAG (1-18:0, 2-18:1, 3-16:1) transport, ER membrane-lipid particle, no gene assigned.
- triglyceride (1-18:0, 2-18:1, 3-16:1) [lipid particle] -> triglyceride (1-18:0, 2-18:1, 3-16:1) [endoplasmic reticulum membrane]. TAG (1-18:0, 2-18:1, 3-16:1) transport, ER membrane-lipid particle (reversible), no gene assigned.
- triglyceride (1-18:0, 2-18:1, 3-18:0) [endoplasmic reticulum membrane] -> triglyceride (1-18:0, 2-18:1, 3-18:0) [lipid particle]. TAG (1-18:0, 2-18:1, 3-18:0) transport, ER membrane-lipid particle, no gene assigned.
- triglyceride (1-18:0, 2-18:1, 3-18:0) [lipid particle] -> triglyceride (1-18:0, 2-18:1, 3-18:0) [endoplasmic reticulum membrane]. TAG (1-18:0, 2-18:1, 3-18:0) transport, ER membrane-lipid particle (reversible), no gene assigned.
- triglyceride (1-18:0, 2-18:1, 3-18:1) [endoplasmic reticulum membrane] -> triglyceride (1-18:0, 2-18:1, 3-18:1) [lipid particle]. TAG (1-18:0, 2-18:1, 3-18:1) transport, ER membrane-lipid particle, no gene assigned.
- triglyceride (1-18:0, 2-18:1, 3-18:1) [lipid particle] -> triglyceride (1-18:0, 2-18:1, 3-18:1) [endoplasmic reticulum membrane]. TAG (1-18:0, 2-18:1, 3-18:1) transport, ER membrane-lipid particle (reversible), no gene assigned.
- triglyceride (1-18:1, 2-18:1, 3-16:0) [endoplasmic reticulum membrane] -> triglyceride (1-18:1, 2-18:1, 3-16:0) [lipid particle]. TAG (1-18:1, 2-18:1, 3-16:0) transport, ER membrane-lipid particle, no gene assigned.
- triglyceride (1-18:1, 2-18:1, 3-16:0) [lipid particle] -> triglyceride (1-18:1, 2-18:1, 3-16:0) [endoplasmic reticulum membrane]. TAG (1-18:1, 2-18:1, 3-16:0) transport, ER membrane-lipid particle (reversible), no gene assigned.
- triglyceride (1-18:1, 2-18:1, 3-16:1) [endoplasmic reticulum membrane] -> triglyceride (1-18:1, 2-18:1, 3-16:1) [lipid particle]. TAG (1-18:1, 2-18:1, 3-16:1) transport, ER membrane-lipid particle, no gene assigned.
- triglyceride (1-18:1, 2-18:1, 3-16:1) [lipid particle] -> triglyceride (1-18:1, 2-18:1, 3-16:1) [endoplasmic reticulum membrane]. TAG (1-18:1, 2-18:1, 3-16:1) transport, ER membrane-lipid particle (reversible), no gene assigned.
- triglyceride (1-18:1, 2-18:1, 3-18:0) [endoplasmic reticulum membrane] -> triglyceride (1-18:1, 2-18:1, 3-18:0) [lipid particle]. TAG (1-18:1, 2-18:1, 3-18:0) transport, ER membrane-lipid particle, no gene assigned.
- triglyceride (1-18:1, 2-18:1, 3-18:0) [lipid particle] -> triglyceride (1-18:1, 2-18:1, 3-18:0) [endoplasmic reticulum membrane]. TAG (1-18:1, 2-18:1, 3-18:0) transport, ER membrane-lipid particle (reversible), no gene assigned.
- triglyceride (1-18:1, 2-18:1, 3-18:1) [endoplasmic reticulum membrane] -> triglyceride (1-18:1, 2-18:1, 3-18:1) [lipid particle]. TAG (1-18:1, 2-18:1, 3-18:1) transport, ER membrane-lipid particle, no gene assigned.
- triglyceride (1-18:1, 2-18:1, 3-18:1) [lipid particle] -> triglyceride (1-18:1, 2-18:1, 3-18:1) [endoplasmic reticulum membrane]. TAG (1-18:1, 2-18:1, 3-18:1) transport, ER membrane-lipid particle (reversible), no gene assigned.
- ergosteryl palmitoleate [endoplasmic reticulum membrane] -> ergosteryl palmitoleate [lipid particle]. ergosteryl palmitoleate transport, ER membrane-lipid particle, no gene assigned.
- ergosteryl palmitoleate [lipid particle] -> ergosteryl palmitoleate [endoplasmic reticulum membrane]. ergosteryl palmitoleate transport, ER membrane-lipid particle (reversible), no gene assigned.
- ergosteryl oleate [endoplasmic reticulum membrane] -> ergosteryl oleate [lipid particle]. ergosteryl oleate transport, ER membrane-lipid particle, no gene assigned.
- ergosteryl oleate [lipid particle] -> ergosteryl oleate [endoplasmic reticulum membrane]. ergosteryl oleate transport, ER membrane-lipid particle (reversible), no gene assigned.
- episteryl palmitoleate [endoplasmic reticulum membrane] -> episteryl palmitoleate [lipid particle]. episteryl palmitoleate transport, ER membrane-lipid particle, no gene assigned.
- episteryl palmitoleate [lipid particle] -> episteryl palmitoleate [endoplasmic reticulum membrane]. episteryl palmitoleate transport, ER membrane-lipid particle (reversible), no gene assigned.
- episteryl oleate [endoplasmic reticulum membrane] -> episteryl oleate [lipid particle]. episteryl oleate transport, ER membrane-lipid particle, no gene assigned.
- episteryl oleate [lipid particle] -> episteryl oleate [endoplasmic reticulum membrane]. episteryl oleate transport, ER membrane-lipid particle (reversible), no gene assigned.
- fecosteryl palmitoleate [endoplasmic reticulum membrane] -> fecosteryl palmitoleate [lipid particle]. fecosteryl palmitoleate transport, ER membrane-lipid particle, no gene assigned.
- fecosteryl palmitoleate [lipid particle] -> fecosteryl palmitoleate [endoplasmic reticulum membrane]. fecosteryl palmitoleate transport, ER membrane-lipid particle (reversible), no gene assigned.
- fecosteryl oleate [endoplasmic reticulum membrane] -> fecosteryl oleate [lipid particle]. fecosteryl oleate transport, ER membrane-lipid particle, no gene assigned.
- fecosteryl oleate [lipid particle] -> fecosteryl oleate [endoplasmic reticulum membrane]. fecosteryl oleate transport, ER membrane-lipid particle (reversible), no gene assigned.
- lanosteryl palmitoleate [endoplasmic reticulum membrane] -> lanosteryl palmitoleate [lipid particle]. lanosteryl palmitoleate transport, ER membrane-lipid particle, no gene assigned.
- lanosteryl palmitoleate [lipid particle] -> lanosteryl palmitoleate [endoplasmic reticulum membrane]. lanosteryl palmitoleate transport, ER membrane-lipid particle (reversible), no gene assigned.
- lanosteryl oleate [endoplasmic reticulum membrane] -> lanosteryl oleate [lipid particle]. lanosteryl oleate transport, ER membrane-lipid particle, no gene assigned.
- lanosteryl oleate [lipid particle] -> lanosteryl oleate [endoplasmic reticulum membrane]. lanosteryl oleate transport, ER membrane-lipid particle (reversible), no gene assigned.
- zymosteryl palmitoleate [endoplasmic reticulum membrane] -> zymosteryl palmitoleate [lipid particle]. zymosteryl palmitoleate transport, ER membrane-lipid particle, no gene assigned.
- zymosteryl palmitoleate [lipid particle] -> zymosteryl palmitoleate [endoplasmic reticulum membrane]. zymosteryl palmitoleate transport, ER membrane-lipid particle (reversible), no gene assigned.
- zymosteryl palmitoleate [endoplasmic reticulum membrane] -> zymosteryl palmitoleate [cell envelope]. zymosteryl palmitoleate transport, ER membrane-cell envelope, no gene assigned.
- zymosteryl palmitoleate [cell envelope] -> zymosteryl palmitoleate [endoplasmic reticulum membrane]. zymosteryl palmitoleate transport, ER membrane-cell envelope (reversible), no gene assigned.
- zymosteryl oleate [endoplasmic reticulum membrane] -> zymosteryl oleate [lipid particle]. zymosteryl oleate transport, ER membrane-lipid particle, no gene assigned.
- zymosteryl oleate [lipid particle] -> zymosteryl oleate [endoplasmic reticulum membrane]. zymosteryl oleate transport, ER membrane-lipid particle (reversible), no gene assigned.
- zymosteryl oleate [endoplasmic reticulum membrane] -> zymosteryl oleate [cell envelope]. zymosteryl oleate transport, ER membrane-cell envelope, no gene assigned.
- zymosteryl oleate [cell envelope] -> zymosteryl oleate [endoplasmic reticulum membrane]. zymosteryl oleate transport, ER membrane-cell envelope (reversible), no gene assigned.
- phosphatidylethanolamine (1-16:0, 2-16:1) [endoplasmic reticulum membrane] -> phosphatidylethanolamine (1-16:0, 2-16:1) [lipid particle]. phosphatidylethanolamine (1-16:0, 2-16:1) transport, ER membrane-lipid particle, no gene assigned.
- phosphatidylethanolamine (1-16:0, 2-16:1) [lipid particle] -> phosphatidylethanolamine (1-16:0, 2-16:1) [endoplasmic reticulum membrane]. phosphatidylethanolamine (1-16:0, 2-16:1) transport, ER membrane-lipid particle (reversible), no gene assigned.
- phosphatidylethanolamine (1-16:0, 2-16:1) [endoplasmic reticulum membrane] -> phosphatidylethanolamine (1-16:0, 2-16:1) [cell envelope]. phosphatidylethanolamine (1-16:0, 2-16:1) transport, ER membrane-cell envelope, encoded by DRS2.
- phosphatidylethanolamine (1-16:0, 2-16:1) [cell envelope] -> phosphatidylethanolamine (1-16:0, 2-16:1) [endoplasmic reticulum membrane]. phosphatidylethanolamine (1-16:0, 2-16:1) transport, ER membrane-cell envelope (reversible), encoded by DRS2.
- phosphatidylethanolamine (1-16:0, 2-16:1) [endoplasmic reticulum membrane] -> phosphatidylethanolamine (1-16:0, 2-16:1) [mitochondrial membrane]. phosphatidylethanolamine (1-16:0, 2-16:1) transport, mitochondrial membrane-ER membrane (reversible), no gene assigned.
- phosphatidylethanolamine (1-16:0, 2-16:1) [mitochondrial membrane] -> phosphatidylethanolamine (1-16:0, 2-16:1) [endoplasmic reticulum membrane]. phosphatidylethanolamine (1-16:0, 2-16:1) transport, mitochondrial membrane-ER membrane, no gene assigned.
- phosphatidylethanolamine (1-16:0, 2-16:1) [endoplasmic reticulum membrane] -> phosphatidylethanolamine (1-16:0, 2-16:1) [Golgi membrane]. phosphatidylethanolamine (1-16:0, 2-16:1) transport, Golgi membrane-ER membrane (reversible), encoded by DRS2.
- phosphatidylethanolamine (1-16:0, 2-16:1) [Golgi membrane] -> phosphatidylethanolamine (1-16:0, 2-16:1) [endoplasmic reticulum membrane]. phosphatidylethanolamine (1-16:0, 2-16:1) transport, Golgi membrane-ER membrane, encoded by DRS2.
- phosphatidylethanolamine (1-16:0, 2-16:1) [endoplasmic reticulum membrane] -> phosphatidylethanolamine (1-16:0, 2-16:1) [vacuolar membrane]. phosphatidylethanolamine (1-16:0, 2-16:1) transport, vacuolar membrane-ER membrane (reversible), no gene assigned.
- phosphatidylethanolamine (1-16:0, 2-16:1) [vacuolar membrane] -> phosphatidylethanolamine (1-16:0, 2-16:1) [endoplasmic reticulum membrane]. phosphatidylethanolamine (1-16:0, 2-16:1) transport, vacuolar membrane-ER membrane, no gene assigned.
- phosphatidylethanolamine (1-16:1, 2-16:1) [endoplasmic reticulum membrane] -> phosphatidylethanolamine (1-16:1, 2-16:1) [lipid particle]. phosphatidylethanolamine (1-16:1, 2-16:1) transport, ER membrane-lipid particle, no gene assigned.
- phosphatidylethanolamine (1-16:1, 2-16:1) [lipid particle] -> phosphatidylethanolamine (1-16:1, 2-16:1) [endoplasmic reticulum membrane]. phosphatidylethanolamine (1-16:1, 2-16:1) transport, ER membrane-lipid particle (reversible), no gene assigned.
- phosphatidylethanolamine (1-16:1, 2-16:1) [endoplasmic reticulum membrane] -> phosphatidylethanolamine (1-16:1, 2-16:1) [cell envelope]. phosphatidylethanolamine (1-16:1, 2-16:1) transport, ER membrane-cell envelope, encoded by DRS2.
- phosphatidylethanolamine (1-16:1, 2-16:1) [cell envelope] -> phosphatidylethanolamine (1-16:1, 2-16:1) [endoplasmic reticulum membrane]. phosphatidylethanolamine (1-16:1, 2-16:1) transport, ER membrane-cell envelope (reversible), encoded by DRS2.
- phosphatidylethanolamine (1-16:1, 2-16:1) [endoplasmic reticulum membrane] -> phosphatidylethanolamine (1-16:1, 2-16:1) [mitochondrial membrane]. phosphatidylethanolamine (1-16:1, 2-16:1) transport, mitochondrial membrane-ER membrane (reversible), no gene assigned.
- phosphatidylethanolamine (1-16:1, 2-16:1) [mitochondrial membrane] -> phosphatidylethanolamine (1-16:1, 2-16:1) [endoplasmic reticulum membrane]. phosphatidylethanolamine (1-16:1, 2-16:1) transport, mitochondrial membrane-ER membrane, no gene assigned.
- phosphatidylethanolamine (1-16:1, 2-16:1) [endoplasmic reticulum membrane] -> phosphatidylethanolamine (1-16:1, 2-16:1) [Golgi membrane]. phosphatidylethanolamine (1-16:1, 2-16:1) transport, Golgi membrane-ER membrane (reversible), encoded by DRS2.
- phosphatidylethanolamine (1-16:1, 2-16:1) [Golgi membrane] -> phosphatidylethanolamine (1-16:1, 2-16:1) [endoplasmic reticulum membrane]. phosphatidylethanolamine (1-16:1, 2-16:1) transport, Golgi membrane-ER membrane, encoded by DRS2.
- phosphatidylethanolamine (1-16:1, 2-16:1) [endoplasmic reticulum membrane] -> phosphatidylethanolamine (1-16:1, 2-16:1) [vacuolar membrane]. phosphatidylethanolamine (1-16:1, 2-16:1) transport, vacuolar membrane-ER membrane (reversible), no gene assigned.
- phosphatidylethanolamine (1-16:1, 2-16:1) [vacuolar membrane] -> phosphatidylethanolamine (1-16:1, 2-16:1) [endoplasmic reticulum membrane]. phosphatidylethanolamine (1-16:1, 2-16:1) transport, vacuolar membrane-ER membrane, no gene assigned.
- phosphatidylethanolamine (1-18:0, 2-16:1) [endoplasmic reticulum membrane] -> phosphatidylethanolamine (1-18:0, 2-16:1) [lipid particle]. phosphatidylethanolamine (1-18:0, 2-16:1) transport, ER membrane-lipid particle, no gene assigned.
- phosphatidylethanolamine (1-18:0, 2-16:1) [lipid particle] -> phosphatidylethanolamine (1-18:0, 2-16:1) [endoplasmic reticulum membrane]. phosphatidylethanolamine (1-18:0, 2-16:1) transport, ER membrane-lipid particle (reversible), no gene assigned.
- phosphatidylethanolamine (1-18:0, 2-16:1) [endoplasmic reticulum membrane] -> phosphatidylethanolamine (1-18:0, 2-16:1) [cell envelope]. phosphatidylethanolamine (1-18:0, 2-16:1) transport, ER membrane-cell envelope, encoded by DRS2.
- phosphatidylethanolamine (1-18:0, 2-16:1) [cell envelope] -> phosphatidylethanolamine (1-18:0, 2-16:1) [endoplasmic reticulum membrane]. phosphatidylethanolamine (1-18:0, 2-16:1) transport, ER membrane-cell envelope (reversible), encoded by DRS2.
- phosphatidylethanolamine (1-18:0, 2-16:1) [endoplasmic reticulum membrane] -> phosphatidylethanolamine (1-18:0, 2-16:1) [mitochondrial membrane]. phosphatidylethanolamine (1-18:0, 2-16:1) transport, mitochondrial membrane-ER membrane (reversible), no gene assigned.
- phosphatidylethanolamine (1-18:0, 2-16:1) [mitochondrial membrane] -> phosphatidylethanolamine (1-18:0, 2-16:1) [endoplasmic reticulum membrane]. phosphatidylethanolamine (1-18:0, 2-16:1) transport, mitochondrial membrane-ER membrane, no gene assigned.
- phosphatidylethanolamine (1-18:0, 2-16:1) [endoplasmic reticulum membrane] -> phosphatidylethanolamine (1-18:0, 2-16:1) [Golgi membrane]. phosphatidylethanolamine (1-18:0, 2-16:1) transport, Golgi membrane-ER membrane (reversible), encoded by DRS2.
- phosphatidylethanolamine (1-18:0, 2-16:1) [Golgi membrane] -> phosphatidylethanolamine (1-18:0, 2-16:1) [endoplasmic reticulum membrane]. phosphatidylethanolamine (1-18:0, 2-16:1) transport, Golgi membrane-ER membrane, encoded by DRS2.
- phosphatidylethanolamine (1-18:0, 2-16:1) [endoplasmic reticulum membrane] -> phosphatidylethanolamine (1-18:0, 2-16:1) [vacuolar membrane]. phosphatidylethanolamine (1-18:0, 2-16:1) transport, vacuolar membrane-ER membrane (reversible), no gene assigned.
- phosphatidylethanolamine (1-18:0, 2-16:1) [vacuolar membrane] -> phosphatidylethanolamine (1-18:0, 2-16:1) [endoplasmic reticulum membrane]. phosphatidylethanolamine (1-18:0, 2-16:1) transport, vacuolar membrane-ER membrane, no gene assigned.
- phosphatidylethanolamine (1-18:1, 2-16:1) [endoplasmic reticulum membrane] -> phosphatidylethanolamine (1-18:1, 2-16:1) [lipid particle]. phosphatidylethanolamine (1-18:1, 2-16:1) transport, ER membrane-lipid particle, no gene assigned.
- phosphatidylethanolamine (1-18:1, 2-16:1) [lipid particle] -> phosphatidylethanolamine (1-18:1, 2-16:1) [endoplasmic reticulum membrane]. phosphatidylethanolamine (1-18:1, 2-16:1) transport, ER membrane-lipid particle (reversible), no gene assigned.
- phosphatidylethanolamine (1-18:1, 2-16:1) [endoplasmic reticulum membrane] -> phosphatidylethanolamine (1-18:1, 2-16:1) [cell envelope]. phosphatidylethanolamine (1-18:1, 2-16:1) transport, ER membrane-cell envelope, encoded by DRS2.
- phosphatidylethanolamine (1-18:1, 2-16:1) [cell envelope] -> phosphatidylethanolamine (1-18:1, 2-16:1) [endoplasmic reticulum membrane]. phosphatidylethanolamine (1-18:1, 2-16:1) transport, ER membrane-cell envelope (reversible), encoded by DRS2.
- phosphatidylethanolamine (1-18:1, 2-16:1) [endoplasmic reticulum membrane] -> phosphatidylethanolamine (1-18:1, 2-16:1) [mitochondrial membrane]. phosphatidylethanolamine (1-18:1, 2-16:1) transport, mitochondrial membrane-ER membrane (reversible), no gene assigned.
- phosphatidylethanolamine (1-18:1, 2-16:1) [mitochondrial membrane] -> phosphatidylethanolamine (1-18:1, 2-16:1) [endoplasmic reticulum membrane]. phosphatidylethanolamine (1-18:1, 2-16:1) transport, mitochondrial membrane-ER membrane, no gene assigned.
- phosphatidylethanolamine (1-18:1, 2-16:1) [endoplasmic reticulum membrane] -> phosphatidylethanolamine (1-18:1, 2-16:1) [Golgi membrane]. phosphatidylethanolamine (1-18:1, 2-16:1) transport, Golgi membrane-ER membrane (reversible), encoded by DRS2.
- phosphatidylethanolamine (1-18:1, 2-16:1) [Golgi membrane] -> phosphatidylethanolamine (1-18:1, 2-16:1) [endoplasmic reticulum membrane]. phosphatidylethanolamine (1-18:1, 2-16:1) transport, Golgi membrane-ER membrane, encoded by DRS2.
- phosphatidylethanolamine (1-18:1, 2-16:1) [endoplasmic reticulum membrane] -> phosphatidylethanolamine (1-18:1, 2-16:1) [vacuolar membrane]. phosphatidylethanolamine (1-18:1, 2-16:1) transport, vacuolar membrane-ER membrane (reversible), no gene assigned.
- phosphatidylethanolamine (1-18:1, 2-16:1) [vacuolar membrane] -> phosphatidylethanolamine (1-18:1, 2-16:1) [endoplasmic reticulum membrane]. phosphatidylethanolamine (1-18:1, 2-16:1) transport, vacuolar membrane-ER membrane, no gene assigned.
- phosphatidylethanolamine (1-16:0, 2-18:1) [endoplasmic reticulum membrane] -> phosphatidylethanolamine (1-16:0, 2-18:1) [lipid particle]. phosphatidylethanolamine (1-16:0, 2-18:1) transport, ER membrane-lipid particle, no gene assigned.
- phosphatidylethanolamine (1-16:0, 2-18:1) [lipid particle] -> phosphatidylethanolamine (1-16:0, 2-18:1) [endoplasmic reticulum membrane]. phosphatidylethanolamine (1-16:0, 2-18:1) transport, ER membrane-lipid particle (reversible), no gene assigned.
- phosphatidylethanolamine (1-16:0, 2-18:1) [endoplasmic reticulum membrane] -> phosphatidylethanolamine (1-16:0, 2-18:1) [cell envelope]. phosphatidylethanolamine (1-16:0, 2-18:1) transport, ER membrane-cell envelope, encoded by DRS2.
- phosphatidylethanolamine (1-16:0, 2-18:1) [cell envelope] -> phosphatidylethanolamine (1-16:0, 2-18:1) [endoplasmic reticulum membrane]. phosphatidylethanolamine (1-16:0, 2-18:1) transport, ER membrane-cell envelope (reversible), encoded by DRS2.
- phosphatidylethanolamine (1-16:0, 2-18:1) [endoplasmic reticulum membrane] -> phosphatidylethanolamine (1-16:0, 2-18:1) [mitochondrial membrane]. phosphatidylethanolamine (1-16:0, 2-18:1) transport, mitochondrial membrane-ER membrane (reversible), no gene assigned.
- phosphatidylethanolamine (1-16:0, 2-18:1) [mitochondrial membrane] -> phosphatidylethanolamine (1-16:0, 2-18:1) [endoplasmic reticulum membrane]. phosphatidylethanolamine (1-16:0, 2-18:1) transport, mitochondrial membrane-ER membrane, no gene assigned.
- phosphatidylethanolamine (1-16:0, 2-18:1) [endoplasmic reticulum membrane] -> phosphatidylethanolamine (1-16:0, 2-18:1) [Golgi membrane]. phosphatidylethanolamine (1-16:0, 2-18:1) transport, Golgi membrane-ER membrane (reversible), encoded by DRS2.
- phosphatidylethanolamine (1-16:0, 2-18:1) [Golgi membrane] -> phosphatidylethanolamine (1-16:0, 2-18:1) [endoplasmic reticulum membrane]. phosphatidylethanolamine (1-16:0, 2-18:1) transport, Golgi membrane-ER membrane, encoded by DRS2.
- phosphatidylethanolamine (1-16:0, 2-18:1) [endoplasmic reticulum membrane] -> phosphatidylethanolamine (1-16:0, 2-18:1) [vacuolar membrane]. phosphatidylethanolamine (1-16:0, 2-18:1) transport, vacuolar membrane-ER membrane (reversible), no gene assigned.
- phosphatidylethanolamine (1-16:0, 2-18:1) [vacuolar membrane] -> phosphatidylethanolamine (1-16:0, 2-18:1) [endoplasmic reticulum membrane]. phosphatidylethanolamine (1-16:0, 2-18:1) transport, vacuolar membrane-ER membrane, no gene assigned.
- phosphatidylethanolamine (1-16:1, 2-18:1) [endoplasmic reticulum membrane] -> phosphatidylethanolamine (1-16:1, 2-18:1) [lipid particle]. phosphatidylethanolamine (1-16:1, 2-18:1) transport, ER membrane-lipid particle, no gene assigned.
- phosphatidylethanolamine (1-16:1, 2-18:1) [lipid particle] -> phosphatidylethanolamine (1-16:1, 2-18:1) [endoplasmic reticulum membrane]. phosphatidylethanolamine (1-16:1, 2-18:1) transport, ER membrane-lipid particle (reversible), no gene assigned.
- phosphatidylethanolamine (1-16:1, 2-18:1) [endoplasmic reticulum membrane] -> phosphatidylethanolamine (1-16:1, 2-18:1) [cell envelope]. phosphatidylethanolamine (1-16:1, 2-18:1) transport, ER membrane-cell envelope, encoded by DRS2.
- phosphatidylethanolamine (1-16:1, 2-18:1) [cell envelope] -> phosphatidylethanolamine (1-16:1, 2-18:1) [endoplasmic reticulum membrane]. phosphatidylethanolamine (1-16:1, 2-18:1) transport, ER membrane-cell envelope (reversible), encoded by DRS2.
- phosphatidylethanolamine (1-16:1, 2-18:1) [endoplasmic reticulum membrane] -> phosphatidylethanolamine (1-16:1, 2-18:1) [mitochondrial membrane]. phosphatidylethanolamine (1-16:1, 2-18:1) transport, mitochondrial membrane-ER membrane (reversible), no gene assigned.
- phosphatidylethanolamine (1-16:1, 2-18:1) [mitochondrial membrane] -> phosphatidylethanolamine (1-16:1, 2-18:1) [endoplasmic reticulum membrane]. phosphatidylethanolamine (1-16:1, 2-18:1) transport, mitochondrial membrane-ER membrane, no gene assigned.
- phosphatidylethanolamine (1-16:1, 2-18:1) [endoplasmic reticulum membrane] -> phosphatidylethanolamine (1-16:1, 2-18:1) [Golgi membrane]. phosphatidylethanolamine (1-16:1, 2-18:1) transport, Golgi membrane-ER membrane (reversible), encoded by DRS2.
- phosphatidylethanolamine (1-16:1, 2-18:1) [Golgi membrane] -> phosphatidylethanolamine (1-16:1, 2-18:1) [endoplasmic reticulum membrane]. phosphatidylethanolamine (1-16:1, 2-18:1) transport, Golgi membrane-ER membrane, encoded by DRS2.
- phosphatidylethanolamine (1-16:1, 2-18:1) [endoplasmic reticulum membrane] -> phosphatidylethanolamine (1-16:1, 2-18:1) [vacuolar membrane]. phosphatidylethanolamine (1-16:1, 2-18:1) transport, vacuolar membrane-ER membrane (reversible), no gene assigned.
- phosphatidylethanolamine (1-16:1, 2-18:1) [vacuolar membrane] -> phosphatidylethanolamine (1-16:1, 2-18:1) [endoplasmic reticulum membrane]. phosphatidylethanolamine (1-16:1, 2-18:1) transport, vacuolar membrane-ER membrane, no gene assigned.
- phosphatidylethanolamine (1-18:0, 2-18:1) [endoplasmic reticulum membrane] -> phosphatidylethanolamine (1-18:0, 2-18:1) [lipid particle]. phosphatidylethanolamine (1-18:0, 2-18:1) transport, ER membrane-lipid particle, no gene assigned.
- phosphatidylethanolamine (1-18:0, 2-18:1) [lipid particle] -> phosphatidylethanolamine (1-18:0, 2-18:1) [endoplasmic reticulum membrane]. phosphatidylethanolamine (1-18:0, 2-18:1) transport, ER membrane-lipid particle (reversible), no gene assigned.
- phosphatidylethanolamine (1-18:0, 2-18:1) [endoplasmic reticulum membrane] -> phosphatidylethanolamine (1-18:0, 2-18:1) [cell envelope]. phosphatidylethanolamine (1-18:0, 2-18:1) transport, ER membrane-cell envelope, encoded by DRS2.
- phosphatidylethanolamine (1-18:0, 2-18:1) [cell envelope] -> phosphatidylethanolamine (1-18:0, 2-18:1) [endoplasmic reticulum membrane]. phosphatidylethanolamine (1-18:0, 2-18:1) transport, ER membrane-cell envelope (reversible), encoded by DRS2.
- phosphatidylethanolamine (1-18:0, 2-18:1) [endoplasmic reticulum membrane] -> phosphatidylethanolamine (1-18:0, 2-18:1) [mitochondrial membrane]. phosphatidylethanolamine (1-18:0, 2-18:1) transport, mitochondrial membrane-ER membrane (reversible), no gene assigned.
- phosphatidylethanolamine (1-18:0, 2-18:1) [mitochondrial membrane] -> phosphatidylethanolamine (1-18:0, 2-18:1) [endoplasmic reticulum membrane]. phosphatidylethanolamine (1-18:0, 2-18:1) transport, mitochondrial membrane-ER membrane, no gene assigned.
- phosphatidylethanolamine (1-18:0, 2-18:1) [endoplasmic reticulum membrane] -> phosphatidylethanolamine (1-18:0, 2-18:1) [Golgi membrane]. phosphatidylethanolamine (1-18:0, 2-18:1) transport, Golgi membrane-ER membrane (reversible), encoded by DRS2.
- phosphatidylethanolamine (1-18:0, 2-18:1) [Golgi membrane] -> phosphatidylethanolamine (1-18:0, 2-18:1) [endoplasmic reticulum membrane]. phosphatidylethanolamine (1-18:0, 2-18:1) transport, Golgi membrane-ER membrane, encoded by DRS2.
- phosphatidylethanolamine (1-18:0, 2-18:1) [endoplasmic reticulum membrane] -> phosphatidylethanolamine (1-18:0, 2-18:1) [vacuolar membrane]. phosphatidylethanolamine (1-18:0, 2-18:1) transport, vacuolar membrane-ER membrane (reversible), no gene assigned.
- phosphatidylethanolamine (1-18:0, 2-18:1) [vacuolar membrane] -> phosphatidylethanolamine (1-18:0, 2-18:1) [endoplasmic reticulum membrane]. phosphatidylethanolamine (1-18:0, 2-18:1) transport, vacuolar membrane-ER membrane, no gene assigned.
- phosphatidylethanolamine (1-18:1, 2-18:1) [endoplasmic reticulum membrane] -> phosphatidylethanolamine (1-18:1, 2-18:1) [lipid particle]. phosphatidylethanolamine (1-18:1, 2-18:1) transport, ER membrane-lipid particle, no gene assigned.
- phosphatidylethanolamine (1-18:1, 2-18:1) [lipid particle] -> phosphatidylethanolamine (1-18:1, 2-18:1) [endoplasmic reticulum membrane]. phosphatidylethanolamine (1-18:1, 2-18:1) transport, ER membrane-lipid particle (reversible), no gene assigned.
- phosphatidylethanolamine (1-18:1, 2-18:1) [endoplasmic reticulum membrane] -> phosphatidylethanolamine (1-18:1, 2-18:1) [cell envelope]. phosphatidylethanolamine (1-18:1, 2-18:1) transport, ER membrane-cell envelope, encoded by DRS2.
- phosphatidylethanolamine (1-18:1, 2-18:1) [cell envelope] -> phosphatidylethanolamine (1-18:1, 2-18:1) [endoplasmic reticulum membrane]. phosphatidylethanolamine (1-18:1, 2-18:1) transport, ER membrane-cell envelope (reversible), encoded by DRS2.
- phosphatidylethanolamine (1-18:1, 2-18:1) [endoplasmic reticulum membrane] -> phosphatidylethanolamine (1-18:1, 2-18:1) [mitochondrial membrane]. phosphatidylethanolamine (1-18:1, 2-18:1) transport, mitochondrial membrane-ER membrane (reversible), no gene assigned.
- phosphatidylethanolamine (1-18:1, 2-18:1) [mitochondrial membrane] -> phosphatidylethanolamine (1-18:1, 2-18:1) [endoplasmic reticulum membrane]. phosphatidylethanolamine (1-18:1, 2-18:1) transport, mitochondrial membrane-ER membrane, no gene assigned.
- phosphatidylethanolamine (1-18:1, 2-18:1) [endoplasmic reticulum membrane] -> phosphatidylethanolamine (1-18:1, 2-18:1) [Golgi membrane]. phosphatidylethanolamine (1-18:1, 2-18:1) transport, Golgi membrane-ER membrane (reversible), encoded by DRS2.
- phosphatidylethanolamine (1-18:1, 2-18:1) [Golgi membrane] -> phosphatidylethanolamine (1-18:1, 2-18:1) [endoplasmic reticulum membrane]. phosphatidylethanolamine (1-18:1, 2-18:1) transport, Golgi membrane-ER membrane, encoded by DRS2.
- phosphatidylethanolamine (1-18:1, 2-18:1) [endoplasmic reticulum membrane] -> phosphatidylethanolamine (1-18:1, 2-18:1) [vacuolar membrane]. phosphatidylethanolamine (1-18:1, 2-18:1) transport, vacuolar membrane-ER membrane (reversible), no gene assigned.
- phosphatidylethanolamine (1-18:1, 2-18:1) [vacuolar membrane] -> phosphatidylethanolamine (1-18:1, 2-18:1) [endoplasmic reticulum membrane]. phosphatidylethanolamine (1-18:1, 2-18:1) transport, vacuolar membrane-ER membrane, no gene assigned.